Organism: Mus musculus (translated from human by orthology)

Regulation collected from pathway and interaction resources:
Prkd1 (Serine/threonine-protein kinase D1) inhibits (majority of sources) or activates [this gene product] [HPRD, HPRD-phos, PhosphoPoint, PhosphoSite, REACH, RLIMS-P, SIGNOR, SPIKE, Sparser, Wang, dbPTM, iPTMnet, phosphoELM; PMID 15623513, 15738054, 16956611, 18669648, 18767875, 20068231, 16980613, 18509061, 18617643, 20166139, 22251793, 21680539, 28174229, 28577984, 17962809]
Prkd2 (Serine/threonine-protein kinase D2) activates [this gene product] [HPRD, IntAct, PhosphoPoint, PhosphoSite, SIGNOR, SPIKE; PMID 15623513, 17962809, 18692497]
Mark2 inhibits [this gene product] [HPRD, PhosphoSite, SIGNOR, Sparser, iPTMnet, phosphoELM; PMID 16980613, 32818796]
Bcorl1 (BCL-6 corepressor-like protein 1) activates [this gene product] [SIGNOR; PMID 17379597]
Casp8 (Caspase-8) activates [this gene product] [InnateDB, Wang; PMID 18458084]
Map3k7 (Mitogen-activated protein kinase kinase kinase 7) inhibits [this gene product] [HPRD, PhosphoSite, SIGNOR, iPTMnet, phosphoELM; PMID 16980613]
Pkd1 (Polycystin-1) acts on [this gene product] [HPRD, PhosphoSite, Sparser, iPTMnet, phosphoELM; PMID 21680539]
Ppp2ca (Serine/threonine-protein phosphatase 2A catalytic subunit alpha isoform) activates [this gene product] [DEPOD, SIGNOR; PMID 18339811]
Ppp2cb (Serine/threonine-protein phosphatase 2A catalytic subunit beta isoform) activates [this gene product] [DEPOD, SIGNOR; PMID 18339811]
Prkaa1 (5'-AMP-activated protein kinase catalytic subunit alpha-1) inhibits [this gene product] [SIGNOR, iPTMnet; PMID 21892142]
Prkag2 (5'-AMP-activated protein kinase subunit gamma-2) acts on [this gene product] [SIGNOR; PMID 21892142]
Prkd3 (Serine/threonine-protein kinase D3) activates [this gene product] [SIGNOR; PMID 18692497]
Signalling regulators without a cited paper, each activates [this gene product]: Camkk1 [Wang]
Signalling regulators without a cited paper, each acts on [this gene product]: Mark3 [HPRD, PhosphoSite, iPTMnet, phosphoELM]; Mark4 [HPRD, PhosphoSite, phosphoELM]
Bcl6 (B-cell lymphoma 6 protein homolog) represses transcription of [this gene product] [ARACNe-GTEx, JASPAR, ReMap, TRRUST, DoRothEA confidence A; PMID 11929873]
Mecp2 (Methyl-CpG-binding protein 2) represses transcription of [this gene product] [GOA; PMID 25722434]
Mef2d induces transcription of [this gene product] [TRRUST, DoRothEA confidence D; PMID 15171250]
Nfkb1 (Nuclear factor NF-kappa-B p105 subunit) induces transcription of [this gene product] [ReMap, TRRUST, DoRothEA confidence B; PMID 21243522]
Rela (Transcription factor p65) induces transcription of [this gene product] [ARACNe-GTEx, TRRUST, DoRothEA confidence D; PMID 21243522]
Sp1 induces transcription of [this gene product] [NTNU.Curated; PMID 20889501]
Stat1 induces transcription of [this gene product] [DoRothEA-A, ENCODE-proximal, ORegAnno, PAZAR, DoRothEA confidence A; PMID 22951020]
Dephosphorylation at Ser155 by Ppp2cb [DEPOD, SIGNOR; PMID 18339811]; Ppp2ca [DEPOD, SIGNOR; PMID 18339811]
Phosphorylation at Ser155 by Prkd1 [HPRD, KEA, PhosphoSite, REACH, RLIMS-P, SIGNOR, Sparser, phosphoELM; PMID 15623513, 16956611, 15738054, 18767875, 21680539, 28577984, 18509061, 18617643]; Mark2 [PhosphoSite, SIGNOR, Sparser; PMID 16980613, 32818796]; Map3k7 [PhosphoSite, SIGNOR; PMID 16980613]; Prkd3 [SIGNOR; PMID 18692497]; Prkd2 [SIGNOR; PMID 18692497]; Ppp2cb [SIGNOR; PMID 18339811]; Ppp2ca [SIGNOR; PMID 18339811]; Prkaa1 [SIGNOR; PMID 21892142]; Prkag2 [SIGNOR; PMID 21892142]; Prkag1 [SIGNOR; PMID 21892142]; Prkag3 [SIGNOR; PMID 21892142]; Prkab1 [SIGNOR; PMID 21892142]; Prkab2 [SIGNOR; PMID 21892142]; Prkaa2 [SIGNOR; PMID 21892142]
Dephosphorylation at Ser178 by Ppp2cb [SIGNOR; PMID 18339811]; Ppp2ca [SIGNOR; PMID 18339811]
Phosphorylation at Ser178 by Prkd1 [HPRD, KEA, PhosphoSite, REACH, RLIMS-P, SIGNOR, Sparser, phosphoELM; PMID 15623513, 16956611, 15738054, 18767875, 21680539, 28577984, 18509061, 18617643]; Mark2 [PhosphoSite, SIGNOR, Sparser; PMID 16980613, 32818796]; Map3k7 [PhosphoSite, SIGNOR; PMID 16980613]; Prkd3 [SIGNOR; PMID 18692497]; Prkd2 [SIGNOR; PMID 18692497]; Ppp2cb [SIGNOR; PMID 18339811]; Ppp2ca [SIGNOR; PMID 18339811]; Mark2 [SIGNOR; PMID 16980613]; Prkaa1 [SIGNOR; PMID 21892142]; Prkag2 [SIGNOR; PMID 21892142]; Prkag1 [SIGNOR; PMID 21892142]; Prkag3 [SIGNOR; PMID 21892142]; Prkab1 [SIGNOR; PMID 21892142]; Prkab2 [SIGNOR; PMID 21892142]; Prkaa2 [SIGNOR; PMID 21892142]; Camk1 [PhosphoSite]
Dephosphorylation at Ser182 by Ppp2cb [DEPOD, SIGNOR; PMID 18339811]; Ppp2ca [DEPOD, SIGNOR; PMID 18339811]
Phosphorylation at Ser182 by Prkd1 [HPRD, KEA, REACH, RLIMS-P, SIGNOR, Sparser, dbPTM; PMID 15738054, 20068231, 16980613, 17962809]; Ppp2cb [SIGNOR; PMID 18339811]; Ppp2ca [SIGNOR; PMID 18339811]; Prkd2 [PhosphoSite]
Phosphorylation at Ser196 by Prkd1 [HPRD, PhosphoSite, phosphoELM; PMID 15623513, 16956611, 18767875]; Map3k7 [HPRD, PhosphoSite, phosphoELM]; Mark2 [HPRD, PhosphoSite, phosphoELM]; Mark3 [HPRD, PhosphoSite, phosphoELM]; Mark4 [HPRD, PhosphoSite, phosphoELM]; Pkd1 [HPRD, PhosphoSite, phosphoELM]
Dephosphorylation at Ser204 by Ppp2cb [SIGNOR; PMID 18339811]; Ppp2ca [SIGNOR; PMID 18339811]
Phosphorylation at Ser204 by Prkd1 [HPRD, KEA, REACH, RLIMS-P, SIGNOR, Sparser, dbPTM; PMID 15738054, 20068231, 16980613, 17962809]; Ppp2cb [SIGNOR; PMID 18339811]; Ppp2ca [SIGNOR; PMID 18339811]; Prkd2 [PhosphoSite]
Phosphorylation at Ser220 by Prkd1 [HPRD, PhosphoSite; PMID 15738054, 20068231]
Phosphorylation at Ser318 by Prkd1 [KEA; PMID 15623513]
Dephosphorylation at Ser322 by Ppp2cb [DEPOD; PMID 18339811]; Ppp2ca [DEPOD; PMID 18339811]
Phosphorylation at Ser322 by Prkd1 [KEA; PMID 15623513, 16956611]
Dephosphorylation at Ser344 by Ppp2cb [SIGNOR; PMID 18339811]; Ppp2ca [SIGNOR; PMID 18339811]
Phosphorylation at Ser344 by Prkd1 [KEA, PhosphoSite, REACH, SIGNOR, Sparser; PMID 15623513, 16956611, 15738054, 21680539, 28577984]; Prkd3 [SIGNOR; PMID 18692497]; Prkd2 [SIGNOR; PMID 18692497]; Ppp2cb [SIGNOR; PMID 18339811]; Ppp2ca [SIGNOR; PMID 18339811]; Prkaa1 [SIGNOR; PMID 21892142]; Prkag2 [SIGNOR; PMID 21892142]; Prkag1 [SIGNOR; PMID 21892142]; Prkag3 [SIGNOR; PMID 21892142]; Prkab1 [SIGNOR; PMID 21892142]; Prkab2 [SIGNOR; PMID 21892142]; Prkaa2 [SIGNOR; PMID 21892142]; Camk1 [PhosphoSite]
Dephosphorylation at Ser359 by Ppp2cb [SIGNOR; PMID 18339811]; Ppp2ca [SIGNOR; PMID 18339811]
Phosphorylation at Ser359 by Prkd1 [KEA, PhosphoSite, REACH, SIGNOR, Sparser; PMID 15623513, 16956611, 15738054, 21680539, 28577984]; Ppp2cb [SIGNOR; PMID 18339811]; Ppp2ca [SIGNOR; PMID 18339811]; Prkaa1 [SIGNOR; PMID 21892142]; Prkag2 [SIGNOR; PMID 21892142]
Phosphorylation at Ser398 by Prkd1 [HPRD, PhosphoSite, phosphoELM; PMID 15623513, 16956611, 18669648]
Dephosphorylation at Ser449 by Ppp2cb [DEPOD; PMID 18339811]; Ppp2ca [DEPOD; PMID 18339811]
Dephosphorylation at Ser479 by Ppp2cb [SIGNOR; PMID 18339811]; Ppp2ca [SIGNOR; PMID 18339811]
Phosphorylation at Ser479 by Prkd1 [PhosphoSite, REACH, SIGNOR, Sparser; PMID 15623513, 15738054, 18509061, 18617643, 21680539, 28174229, 28577984]; Ppp2cb [SIGNOR; PMID 18339811]; Ppp2ca [SIGNOR; PMID 18339811]; Camk1 [PhosphoSite]
Dephosphorylation at Ser486 by Ppp2cb [SIGNOR; PMID 18339811]; Ppp2ca [SIGNOR; PMID 18339811]
Phosphorylation at Ser486 by Prkd1 [PhosphoSite, REACH, SIGNOR, Sparser; PMID 15623513, 15738054, 18509061, 18617643, 21680539, 28174229, 28577984]; Ppp2cb [SIGNOR; PMID 18339811]; Ppp2ca [SIGNOR; PMID 18339811]
Phosphorylation at Ser525 by Prkd1 [HPRD, PhosphoSite, phosphoELM]
Binding partners, no direction known: Bcl6 [HPRD, SPIKE; PMID 11929873, 12590135]; Egfr [HINT, IntAct, Lit-BM-17; PMID 24658140, 25402006, 31980649]; Hdac3 [HINT, HPRD, SPIKE, Wang; PMID 11466315, 23752268, 16189514]; Hdac9 [SPIKE, Wang; PMID 15194749]; Mef2a [HINT, Lit-BM-17; PMID 16956611, 16980305, 20590529, 22308472]; Ncor1 [HINT, SPIKE, Wang; PMID 11466315, 23752268, 12590135]; Ncor2 [HINT, HPRD; PMID 10640276, 23752268]; Ppard [HPRD, SPIKE; PMID 12970571, 16189514]; Sfn [HINT, IntAct, SPIKE; PMID 18339811, 23752268, 15778465]; Ywhag [DOMINO, HINT, HPRD, IntAct, SPIKE; PMID 15324660, 17353931, 23752268, 33961781, 36931259, 17145710]; Ywhaq [HINT, HPRD, Lit-BM-17; PMID 15161933, 16956611, 23752268, 33961781, 16980613, 17369396]; Ywhaz [HINT, IntAct, SPIKE; PMID 15161933, 20224040, 23752268, 33961781]; Zbtb16 [HPRD, SPIKE; PMID 11929873, 16189514]

Target: Hdac7
Identifier: Q8C2B3
Protein name: Histone deacetylase 7